MapMan bin: Vesicle trafficking > post-Golgi trafficking > vesicle tethering > RAB5-RAB7-dependent pathway > small GTPase (RAB5)
Species: Setaria viridis
Database: MapMan bin assignment (PLAZA 5.0)
Identifier: 22.3.4.5.1
Parent bin: Vesicle trafficking > post-Golgi trafficking > vesicle tethering > RAB5-RAB7-dependent pathway

Genes assigned to this bin (4):
- LOC117839455 (ras-related protein RABF1)
- LOC117839367 (ras-related protein RABF1)
- LOC117850655 (ras-related protein Rab5A)
- LOC117838265 (ras-related protein Rab5A)
